# External stimuli response > symbiont

Organism: Trochodendron aralioides
Source: MapMan bin assignment (PLAZA 5.0)

External stimuli response > symbiont > symbiosis signalling pathway (45):
- TAR376G0295
- TAR622G0640
- TAR381G1675
- TAR362G1029
- TAR374G0626
- TAR636G0403
- TAR633G2324
- TAR381G0015
- TAR622G0894
- TAR376G1026
- TAR628G1363
- TAR374G1023
- TAR636G0266
- TAR369G0403
- TAR636G1739
- TAR629G0003
- TAR623G1602
- TAR623G0606
- TAR633G1377
- TAR376G0211
- TAR628G0146
- TAR633G1052
- TAR376G0326
- TAR362G0492
- TAR628G0916
- TAR383G0693
- TAR281G0001
- TAR636G0514
- TAR628G1109
- TAR633G1967
- TAR365G0259
- TAR371G1251
- TAR003G0009
- TAR628G1589
- TAR628G1217
- TAR625G1273
- TAR371G0049
- TAR628G0681
- TAR371G1272
- TAR628G1161
- TAR636G2728
- TAR622G1097
- TAR629G0652
- TAR375G0327
- TAR629G0677

External stimuli response > symbiont > arbuscule branching (10):
TAR362G0110 TAR371G0748 TAR374G0223 TAR374G0332 TAR622G0432 TAR622G0460 TAR622G0872 TAR629G0078 TAR629G2741 TAR633G0011

External stimuli response > symbiont > lipid biosynthesis (4):
- TAR369G0962
- TAR629G2935
- TAR371G0972
- TAR336G0002

External stimuli response > symbiont > solute transport (4):
TAR381G0892, TAR625G0344, TAR636G1194, TAR636G3693

Identifier: 26.10
Parent bin: External stimuli response
Child terms with annotated genes: External stimuli response > symbiont > symbiosis signalling pathway (45); External stimuli response > symbiont > arbuscule branching (10); External stimuli response > symbiont > lipid biosynthesis (4); External stimuli response > symbiont > solute transport (4)
